GDP-L-fucose biosynthesis via de novo pathway in Pavo cristatus

Class: Nucleotide-sugar biosynthesis. Proteins placed by automatic annotation (unreviewed entries).

Sub-pathway: GDP-L-fucose from GDP-alpha-D-mannose
Step 2 of 2: GDP-L-fucose synthase (EC 1.1.1.271). Genes: ENSPSTG00000010188.1 (A0A8C9FHQ7)
  GDP-beta-L-fucose + NADP(+) = GDP-4-dehydro-alpha-D-rhamnose + NADPH + H(+) [RHEA:18885]

Not placed at a step:
Other members. Genes: ENSPSTG00000000923.1 (A0A8C9EJC5)
